Organism: Pyrus bretschneideri
Source: PlantRegMap
Method: promoter motif matches that lie in conserved elements or pass the FunTFBS conservation filter

Targets with a functional binding site (FunTFBS) (10):
Pbr003155.1, Pbr008413.1, Pbr012819.1, Pbr013871.1, Pbr017158.1, Pbr024662.1, Pbr025468.1, Pbr030715.1, Pbr036615.1, Pbr039105.1

Targets with a motif in a conserved element (23):
Pbr000530.1, Pbr001227.1, Pbr004710.1, Pbr004807.1, Pbr008101.1, Pbr010428.1, Pbr011212.1, Pbr012187.1, Pbr013246.1, Pbr014381.1, Pbr018987.1, Pbr019135.1, Pbr020475.1, Pbr023819.1, Pbr024022.1, Pbr028189.1, Pbr032937.1, Pbr033308.1, Pbr036353.1, Pbr036356.1, Pbr037072.1, Pbr040504.1, Pbr041174.1

Regulon: Pbr012264.1 targets
